Organism: Zea mays
Source: MapMan bin assignment (MapMan store resource 537)

Coat protein I (COPI) coatomer machinery (75):
- LOC100191606 (putative ARF GTPase-activating domain family protein)
- LOC100191770 (uncharacterized LOC100191770)
- LOC100192068 (uncharacterized LOC100192068)
- LOC100192472 (ADP-ribosylation factor B1B)
- LOC100192909 (uncharacterized LOC100192909)
- LOC100193084 (uncharacterized LOC100193084)
- LOC100193726 (Coatomer subunit gamma)
- LOC100194138 (uncharacterized LOC100194138)
- LOC100194321 (Coatomer subunit epsilon-2)
- LOC100216577 (uncharacterized LOC100216577)
- LOC100216623 (uncharacterized LOC100216623)
- LOC100216740 (putative ADP-ribosylation factor GTPase-activating protein AGD11)
- LOC100216842 (putative ARF GTPase-activating domain family protein)
- LOC100272989 (putative calcium-dependent lipid-binding (CaLB domain) family protein)
- LOC100273517 (putative calcium-dependent lipid-binding (CaLB domain) family protein)
- LOC100274110 (uncharacterized LOC100274110)
- LOC100279721 (uncharacterized LOC100279721)
- LOC100279757 (uncharacterized LOC100279757)
- LOC100279780 (uncharacterized LOC100279780)
- LOC100280562 (ADP-ribosylation factor 1)
- LOC100280918 (ADP-ribosylation factor 1)
- LOC100282739 (ADP-ribosylation factor)
- LOC100283010 (coatomer subunit delta)
- LOC100283383 (uncharacterized LOC100283383)
- LOC100284295 (ADP-ribosylation factor)
- LOC100284393 (uncharacterized LOC100284393)
- LOC100381421 (uncharacterized LOC100381421)
- LOC100381426 (uncharacterized LOC100381426)
- LOC100382772 (putative calcium-dependent lipid-binding (CaLB domain) family protein)
- LOC100382775 (ADP-ribosylation factor A1F)
- LOC100383058 (uncharacterized LOC100383058)
- LOC100383138 (putative ARF GTPase activating domain protein with ankyrin repeat-containing protein)
- LOC100383405 (putative coatomer beta subunit family protein)
- LOC100383446 (Coatomer subunit beta)
- LOC100383867 (uncharacterized LOC100383867)
- LOC100383977 (uncharacterized LOC100383977)
- LOC100384159 (Coatomer subunit beta-1)
- LOC100384351 (coatomer subunit alpha-3)
- LOC100384428 (uncharacterized LOC100384428)
- LOC100384840 (Retrovirus-related Pol polyprotein LINE-1)
- LOC100501049 (uncharacterized LOC100501049)
- LOC100502115 (coatomer subunit alpha-3)
- LOC100857099 (guanine-nucleotide-exchange protein)
- LOC103626007 (ARF guanine-nucleotide exchange factor GNOM)
- LOC103631241 (coatomer subunit epsilon-2)
- LOC103632959 (ADP-ribosylation factor GTPase-activating protein AGD3)
- LOC103634469 (probable ADP-ribosylation factor GTPase-activating protein AGD6)
- LOC103634597 (probable ADP-ribosylation factor GTPase-activating protein AGD14)
- LOC103637660 (ARF guanine-nucleotide exchange factor GNOM)
- LOC103637695 (probable ADP-ribosylation factor GTPase-activating protein AGD8)
- LOC103637862 (ADP-ribosylation factor)
- LOC103638095 (coatomer subunit beta'-1)
- LOC103638791 (brefeldin A-inhibited guanine nucleotide-exchange protein 1)
- LOC103640172 (ADP-ribosylation factor GTPase-activating protein pseudogene)
- LOC103645648 (coatomer subunit epsilon-1)
- LOC103649079 (ADP-ribosylation factor GTPase-activating protein AGD12)
- LOC103649512 (rRNA biogenesis protein RRP36)
- LOC103650709 (coatomer subunit epsilon-1)
- LOC103652202 (ARF guanine-nucleotide exchange factor GNL2)
- LOC103654814 (coatomer subunit beta'-2-like)
- LOC103654846 (brefeldin A-inhibited guanine nucleotide-exchange protein 1)
- LOC103655755 (coatomer subunit epsilon-1)
- LOC109942339 (ARF guanine-nucleotide exchange factor GNOM)
- LOC541628 (Coatomer subunit zeta-2)
- LOC541810 (delta-COP)
- LOC541811 (coatomer protein 2)
- LOC542595 (Coatomer subunit zeta-1)
- LOC732812 (ADP-ribosylation factor homolog 1)
- Zm00001d007340
- Zm00001d010046
- Zm00001d016183
- Zm00001d016547
- Zm00001d041399
- Zm00001d049872
- Zm00001d051030

Protein cargo receptor activities (14):
LOC100192107, LOC100193691, LOC100194351, LOC100272414, LOC100273285, LOC100278902, LOC100282412, LOC100282794, LOC100282828, LOC100283798, LOC100284264, LOC100285132, LOC103643067, LOC606417

Tethering (20):
LOC100193870, LOC100193995, LOC100273962, LOC100279781, LOC100382195, LOC100382567, LOC100383081, LOC100383630, LOC103625718, LOC103627742, LOC103631772, LOC103636602, LOC103638780, LOC103639490, LOC103639538, LOC103643245, LOC103647949, LOC103648143, LOC103649391, Zm00001d046704

Retromer-mediated protein recycling (15):
- LOC100191880 (PX domain containing protein)
- LOC100192764 (uncharacterized LOC100192764)
- LOC100193449 (vacuolar protein sorting 26)
- LOC100194251 (Sorting nexin 1)
- LOC100277081 (uncharacterized LOC100277081)
- LOC100279276 (uncharacterized LOC100279276)
- LOC100279925 (Sorting nexin 2B)
- LOC100280303 (uncharacterized LOC100280303)
- LOC100281359 (vacuolar protein sorting 29)
- LOC100281969 (phytoene dehydrogenase-like)
- LOC100282332 (uncharacterized LOC100282332)
- LOC100285267 (vacuolar protein sorting 35)
- LOC103630267 (sorting nexin 2B)
- LOC103650974 (sorting nexin 1-like)
- Zm00001d036838

MapMan bin: Vesicle trafficking > retrograde trafficking
Identifier: 22.2
Parent bin: Vesicle trafficking
Child terms with annotated genes: Vesicle trafficking > retrograde trafficking > Coat protein I (COPI) coatomer machinery (75); Vesicle trafficking > retrograde trafficking > protein cargo receptor activities (14); Vesicle trafficking > retrograde trafficking > vesicle tethering (20); Vesicle trafficking > retrograde trafficking > Retromer-mediated protein recycling (15)
